A KEGG organism pathway
Organism: Streptomyces rochei (Prokaryotes > Bacteria > Actinomycetota > Streptomyces)
Derived from the reference map by orthology, which does not show that the pathway is active here.

## Reaction sequence 1
1) D-Galactose <=> alpha-D-Galactose (R10619, EC 5.1.3.3). Catalysed by aldose 1-epimerase: SRO_3479, SRO_5049.
2) alpha-D-Galactose => alpha-D-Galactose 1-phosphate. ATP + alpha-D-Galactose <=> ADP + alpha-D-Galactose 1-phosphate (R01092, EC 2.7.1.6). Catalysed by galactokinase: SRO_4340.
3) alpha-D-Galactose 1-phosphate + UDP-glucose <=> UDP-alpha-D-galactose + D-Glucose 1-phosphate. UDP-glucose + alpha-D-Galactose 1-phosphate <=> D-Glucose 1-phosphate + UDP-alpha-D-galactose (R00955, EC 2.7.7.12). Catalysed by UDPglucose--hexose-1-phosphate uridylyltransferase: SRO_4338.
4) UDP-alpha-D-galactose <=> UDP-glucose. UDP-glucose <=> UDP-alpha-D-galactose (R00291, EC 5.1.3.2). Catalysed by UDP-glucose 4-epimerase: SRO_1212, SRO_3264, SRO_4339, SRO_4502, SRO_7034.

## Further reactions
  D-Tagatose 6-phosphate <=> D-Tagatose 1,6-bisphosphate. D-Tagatose 6-phosphate + ATP <=> D-Tagatose 1,6-bisphosphate + ADP (R03236, EC 2.7.1.11). Catalysed by ATP-dependent phosphofructokinase / diphosphate-dependent phosphofructokinase: SRO_2416, SRO_5341, SRO_6243.
  D-Galactose <=> D-Tagatose (R13545, EC 5.3.1.4). Catalysed by L-arabinose isomerase: SRO_0387.
  Lactose => alpha-D-Glucose + D-Galactose. Lactose + H2O <=> alpha-D-Glucose + D-Galactose (R01678, EC 3.2.1.23). Catalysed by beta-galactosidase: SRO_1691.
  alpha-D-Glucose <=> alpha-D-Glucose 6-phosphate. ATP + alpha-D-Glucose <=> ADP + alpha-D-Glucose 6-phosphate (R01786, EC 2.7.1.2). Catalysed by glucokinase: SRO_1529, SRO_4064, SRO_5334, SRO_6473.
  Galactan => D-Galactose. Galactan + H2O <=> D-Galactose + Galactan (R01105, EC 3.2.1.23). Catalysed by beta-galactosidase: SRO_1691; beta-galactosidase: SRO_5457.
  alpha-D-Galactosyl-(1->3)-1D-myo-inositol <=> D-Galactose + myo-Inositol. alpha-D-Galactosyl-(1->3)-1D-myo-inositol + H2O <=> myo-Inositol + D-Galactose (R01194, EC 3.2.1.22). Catalysed by alpha-galactosidase: SRO_6474.
  Raffinose => Sucrose. Raffinose + H2O <=> D-Galactose + Sucrose (R01103, EC 3.2.1.22). Catalysed by alpha-galactosidase: SRO_6474.
  Sucrose => D-Glucose + D-Fructose. Sucrose + H2O <=> D-Fructose + D-Glucose (R00801, EC 3.2.1.20). Catalysed by alpha-glucosidase: SRO_0585, SRO_3561, SRO_5240, SRO_6096, SRO_7205.
  Melibiose => D-Galactose + D-Glucose. Melibiose + H2O <=> D-Galactose + D-Glucose (R01101, EC 3.2.1.22). Catalysed by alpha-galactosidase: SRO_6474.
  Stachyose => D-Galactose + Raffinose. Stachyose + H2O <=> Raffinose + D-Galactose (R03634, EC 3.2.1.22). Catalysed by alpha-galactosidase: SRO_6474.
  D-Gal alpha 1->6D-Gal alpha 1->6D-Glucose => Melibiose + D-Galactose. D-Gal alpha 1->6D-Gal alpha 1->6D-Glucose + H2O <=> D-Galactose + Melibiose (R05549, EC 3.2.1.22). Catalysed by alpha-galactosidase: SRO_6474.
  D-Glucose 1-phosphate <=> UDP-glucose. UTP + D-Glucose 1-phosphate <=> Diphosphate + UDP-glucose (R00289, EC 2.7.7.9). Catalysed by UTP--glucose-1-phosphate uridylyltransferase: SRO_4293, SRO_4868.
  D-Glucose 1-phosphate <=> alpha-D-Glucose 6-phosphate (R00959, EC 5.4.2.2). Catalysed by phosphoglucomutase: SRO_6814.
  3-beta-D-Galactosyl-sn-glycerol <=> Glycerol + D-Galactose. 3-beta-D-Galactosyl-sn-glycerol + H2O <=> D-Galactose + Glycerol (R01104, EC 3.2.1.22). Catalysed by alpha-galactosidase: SRO_6474.
  Epimelibiose <=> D-Mannose + D-Galactose. Epimelibiose + H2O <=> D-Mannose + D-Galactose (R01329, EC 3.2.1.22). Catalysed by alpha-galactosidase: SRO_6474.
  Melibiitol <=> D-Sorbitol + D-Galactose. Melibiitol + H2O <=> D-Sorbitol + D-Galactose (R02926, EC 3.2.1.22). Catalysed by alpha-galactosidase: SRO_6474.

Name of this pathway: Galactose metabolism - Streptomyces rochei
KEGG pathway srj00052
Class: Metabolism > Carbohydrate metabolism

## Modules complete in this genome
  Galactose degradation, Leloir pathway, galactose => alpha-D-glucose-1P (M00632)
  UDP-Gal biosynthesis, Gal => UDP-Gal (M00554)
